1-deoxy-D-xylulose 5-phosphate biosynthesis in Simonsiella muelleri ATCC 29453

Class: Metabolic intermediate biosynthesis. Proteins placed by automatic annotation (unreviewed entries).

Sub-pathway: 1-deoxy-D-xylulose 5-phosphate from D-glyceraldehyde 3-phosphate and pyruvate
Step 1 of 1: 1-deoxy-D-xylulose-5-phosphate synthase (EC 2.2.1.7). Genes: dxs (HMPREF9021_00013, V9HM58)
  D-glyceraldehyde 3-phosphate + pyruvate + H(+) = 1-deoxy-D-xylulose 5-phosphate + CO2 [RHEA:12605]
